Organism: Methylobacterium oryzihabitans. Proteins placed by automatic annotation (unreviewed entries).

Sub-pathway: 3-deoxy-D-manno-octulosonate from D-ribulose 5-phosphate
Step 2 of 3: 3-deoxy-8-phosphooctulonate synthase (EC 2.5.1.55). Genes: kdsA (EOE48_12690, A0A3S2XLH6), EOE48_28830 (A0A3S2YEE5)
  D-arabinose 5-phosphate + phosphoenolpyruvate + H2O = 3-deoxy-alpha-D-manno-2-octulosonate-8-phosphate + phosphate [RHEA:14053]

Pathway: 3-deoxy-D-manno-octulosonate biosynthesis (carbohydrate biosynthesis) in Methylobacterium oryzihabitans.
